Prostaglandin biosynthesis in Anopheles coluzzii

Class: Lipid metabolism. Proteins placed by automatic annotation (unreviewed entries).

Other members. Genes: ACON004992 (A0A6E8VLH7)
